A KEGG organism pathway
Organism: Terricaulis silvestris (Prokaryotes > Bacteria > Alphaproteobacteria > Terricaulis)
Derived from the reference map by orthology, which does not show that the pathway is active here.

Reactions:
- epsilon-Caprolactone => 6-Hydroxyhexanoic acid. epsilon-Caprolactone + H2O <=> 6-Hydroxyhexanoic acid (R03751, EC 3.1.1.17). Catalysed by gluconolactonase: gnl_1 (DSM104635_01762), gnl_2 (DSM104635_02760).
- Adipyl-CoA => 5-Carboxy-2-pentenoyl-CoA. Adipyl-CoA + FAD <=> 5-Carboxy-2-pentenoyl-CoA + FADH2 (R06943, EC 1.3.99.-). Catalysed by acyl-CoA dehydrogenase: mmgC_4 (DSM104635_01504).
- 5-Carboxy-2-pentenoyl-CoA => (3S)-3-Hydroxyadipyl-CoA. 5-Carboxy-2-pentenoyl-CoA + H2O <=> (3S)-3-Hydroxyadipyl-CoA (R06942, EC 4.2.1.17). Catalysed by 3-hydroxyacyl-CoA dehydrogenase / enoyl-CoA hydratase / 3-hydroxybutyryl-CoA epimerase: fadJ_1 (DSM104635_01041).
- (3S)-3-Hydroxyadipyl-CoA => 3-Oxoadipyl-CoA. (3S)-3-Hydroxyadipyl-CoA + NAD+ <=> 3-Oxoadipyl-CoA + NADH + H+ (R06941, EC 1.1.1.35). Catalysed by 3-hydroxyacyl-CoA dehydrogenase / enoyl-CoA hydratase / 3-hydroxybutyryl-CoA epimerase: fadJ_1.
- Cyclohexyl isocyanide => N-Cyclohexylformamide. N-Cyclohexylformamide <=> Cyclohexyl isocyanide + H2O (R05771, EC 4.2.1.103). Catalysed by cyclohexyl-isocyanide hydratase: inhA (DSM104635_02609).

The pathway described above: Caprolactam degradation - Terricaulis silvestris
KEGG pathway tsv00930
Class: Metabolism > Xenobiotics biodegradation and metabolism
